Organism: Mus musculus (translated from human by orthology)
Evidence: text mining, prediction, high-throughput screens or automatic expansion of pathway diagrams; not curated as such by hand

Text-mined or predicted regulation:
- Transcription factors without a cited paper, each regulates transcription of [this gene product]: Cebpa, Ets1, Foxa1, Foxp1, Gata2, Hnf4a, Stat1 [PAZAR, DoRothEA confidence D]; Ctcf [ARACNe-GTEx, PAZAR, DoRothEA confidence D]; Prdm1, Znf318 [ReMap, DoRothEA confidence D]

Target: Mrpl1
Identifier: Q99N96
Protein name: Large ribosomal subunit protein uL1m